RNA processing > organelle machinery > pre-mRNA splicing > mitochondrial RNA splicing > group-II intron splicing > splicing factor (mTERF)
Brassica oleracea, MapMan bin assignment (PLAZA 5.0)

Identifier: 16.11.4.2.1.5
Parent bin: RNA processing > organelle machinery > pre-mRNA splicing > mitochondrial RNA splicing > group-II intron splicing

Genes assigned to this bin (1):
- BolC4t22125H
